One subsystem of Gut microbiome atlas model msp_1819, a genome-scale metabolic model of unclassified Lachnospiraceae (metagenomic species pangenome msp_1819): 20 reactions.
The model file names no subsystems; reactions are grouped by the subsystem or pathway that their identifiers have in BiGG, VMH, KEGG or MetaCyc, so a group may be only a fragment of its pathway.

- ATP + Oxaloacetate + H+ => ADP + CO2 + Phosphoenolpyruvate in the cytosol. ATP:oxaloacetate carboxy-lyase (transphosphorylating) (EC 4.1.1.49), no gene assigned.
- ADP + Phosphoenolpyruvate => ATP + Pyruvate in the cytosol. ATP:pyruvate O2-phosphotransferase (EC 2.7.1.40), no gene assigned.
- Pyruvate + TPP + H+ => CO2 + 2-Hydroxyethyl-ThPP in the cytosol. pyruvate:thiamin diphosphate acetaldehydetransferase (EC 1.2.4.1, 2.2.1.6, 4.1.1.1), no gene assigned.
- NADH + Pyruvate + H+ => NAD + L-Lactate in the cytosol. (S)-Lactate:NAD+ oxidoreductase (EC 1.1.1.27), no gene assigned.
- CoA + Pyruvate + 2 Oxidizedferredoxin => CO2 + Acetyl-CoA + 2 H+ + 2 Reducedferredoxin in the cytosol. pyruvate:ferredoxin 2-oxidoreductase (CoA-acetylating) (EC 1.2.7.1), no gene assigned.
- Acetyl-CoA + Dihydrolipoamide <=> CoA + S-Acetyldihydrolipoamide in the cytosol. acetyl-CoA:enzyme N6-(dihydrolipoyl)lysine S-acetyltransferase (EC 2.3.1.12), no gene assigned.
- 2-Phospho-D-glycerate <=> H2O + Phosphoenolpyruvate in the cytosol. 2-Phospho-D-glycerate hydro-lyase (EC 4.2.1.11), no gene assigned.
- H2O + NAD + Acetaldehyde => NADH + Acetate + 2 H+ in the cytosol. Acetaldehyde:NAD+ oxidoreductase (EC 1.2.1.3, 1.2.1.5), no gene assigned.
- Glucose-1-phosphate <=> D-glucose-6-phosphate in the cytosol. alpha-D-Glucose 1-phosphate 1,6-phosphomutase (EC 5.4.2.2, 5.4.2.5), no gene assigned.
- D-glucose-6-phosphate <=> beta-D-Glucose 6-phosphate in the cytosol. alpha-D-Glucose 6-phosphate ketol-isomerase (EC 5.1.3.15, 5.3.1.9), no gene assigned.
- beta-D-Glucose 6-phosphate <=> D-fructose-6-phosphate in the cytosol. beta-D-Glucose 6-phosphate ketol-isomerase (EC 5.3.1.9), no gene assigned.
- Glyceraldehyde3-phosphate <=> Glycerone-phosphate in the cytosol. D-Glyceraldehyde-3-phosphate ketol-isomerase (EC 5.3.1.1), no gene assigned.
- NAD + Phosphate + Glyceraldehyde3-phosphate <=> NADH + 1,3-Bisphospho-D-glycerate in the cytosol. D-Glyceraldehyde-3-phosphate:NAD+ oxidoreductase(phosphorylating) (EC 1.2.1.12, 1.2.1.13, 1.2.1.59), no gene assigned.
- ADP + 1,3-Bisphospho-D-glycerate => ATP + H+ + 3-Phosphoglycerate in the cytosol. ATP:3-phospho-D-glycerate 1-phosphotransferase (EC 2.7.2.3), no gene assigned.
- 2-Phospho-D-glycerate <=> 3-Phosphoglycerate in the cytosol. 2-Phospho-D-glycerate 2,3-phosphomutase (EC 5.4.2.1, 5.4.2.4), no gene assigned.
- D-Glucose <=> beta-D-Glucose in the cytosol. alpha-D-Glucose 1-epimerase (EC 5.1.3.3), no gene assigned.
- ATP + beta-D-Glucose => ADP + beta-D-Glucose 6-phosphate in the cytosol. ATP:D-glucose 6-phosphotransferase (EC 2.7.1.1, 2.7.1.2), no gene assigned.
- H2O + Arbutin-6P => Quinol + beta-D-Glucose 6-phosphate in the cytosol. Arbutin 6-phosphate glucohydrolase (EC 3.2.1.86), no gene assigned.
- H2O + Salicin-6P => beta-D-Glucose 6-phosphate + Saligenin in the cytosol. Salicin 6-phosphate glucohydrolase (EC 3.2.1.86), no gene assigned.
- D-Glucose + H+ + Protein N-pros-phosphohistidine => D-glucose-6-phosphate + Protein histidine in the cytosol. Protein-N(pai)-phosphohistidine:sugar N(pai)-phosphotransferase (EC 2.7.1.69), no gene assigned.

Subsystem: Glycolysis / Gluconeogenesis